Carbohydrate metabolism > starch metabolism > granule initiation > initiation factor (MRC/PII1)
Solanum tuberosum, MapMan bin assignment (PLAZA 5.0)

Identifier: 3.2.1.3
Parent bin: Carbohydrate metabolism > starch metabolism > granule initiation

Genes assigned to this bin (1):
- LOC102605835 (putative leucine-rich repeat-containing protein DDB_G0290503)
